One subsystem of EMBL GEMs Bosea robiniae DSM 26672, a genome-scale metabolic model of Bosea robiniae DSM 26672: 68 reactions and 83 genes.
The model file names no subsystems; reactions are grouped by the subsystem or pathway that their identifiers have in BiGG, VMH, KEGG or MetaCyc, so a group may be only a fragment of its pathway.

- H+ [extracellular space] + 2-Phosphoglycolate [extracellular space] <-> 2-Phosphoglycolate [cytosol] + H+ [cytosol]. 2 Phosphoglycolate transport inout via proton symport, no gene assigned.
- 4-Aminobenzoate [extracellular space] <-> 4-Aminobenzoate [cytosol]. 4 aminobenzoate extracellular to cytosol, no gene assigned.
- ATP [cytosol] + H2O [cytosol] + L-Alanine [extracellular space] -> ADP [cytosol] + L-Alanine [cytosol] + H+ [cytosol] + Phosphate [cytosol]. L-alanine transport via ABC system, encoded by (WP_061966964.1 and WP_061966965.1 and WP_091855795.1 and WP_091856683.1 and WP_091857914.1) or (WP_061968432.1 and WP_091856683.1 and WP_091856717.1 and WP_091859007.1 and WP_091861600.1).
- ATP [cytosol] + H2O [cytosol] + Butanesulfonate [extracellular space] -> ADP [cytosol] + H+ [cytosol] + Phosphate [cytosol] + Butanesulfonate [cytosol]. Butanesulfonate transport via ABC system, encoded by WP_091855980.1 and WP_091856179.1 and WP_091857853.1.
- Calcium [cytosol] + H+ [extracellular space] <-> H+ [cytosol] + Calcium [extracellular space]. Calcium transport inout via proton antiporter, no gene assigned.
- ATP [cytosol] + Cadmium [cytosol] + H2O [cytosol] -> ADP [cytosol] + H+ [cytosol] + Phosphate [cytosol] + Cadmium [extracellular space]. Cadmium transport out via ABC system (EC 3.6.3.46), encoded by WP_091862362.1.
- Citrate [extracellular space] + H+ [extracellular space] + Nickel [extracellular space] -> Citrate [cytosol] + H+ [cytosol] + Nickel [cytosol]. Citrate transport in via Ni complex, no gene assigned.
- Citrate [extracellular space] + H+ [extracellular space] + Zinc [extracellular space] -> Citrate [cytosol] + H+ [cytosol] + Zinc [cytosol]. Citrate transport in via Zn complex, no gene assigned.
- CoA [extracellular space] <-> CoA [cytosol]. COAt, no gene assigned.
- Co2+ [cytosol] <-> Co2+ [extracellular space]. Cobalt (Co+2) transport via diffusion (extracellular to cytoplasm), encoded by WP_091855818.1.
- H+ [extracellular space] + Chromate [cytosol] -> H+ [cytosol] + Chromate [extracellular space]. Chromate transport out via proton antiport, encoded by WP_091856125.1 or WP_091856594.1.
- ATP [cytosol] + Cu2+ [cytosol] + H2O [cytosol] -> ADP [cytosol] + H+ [cytosol] + Phosphate [cytosol] + Cu2+ [extracellular space]. Copper export via ATPase (EC 3.6.3.4), encoded by WP_091859752.1.
- H+ [extracellular space] + Diacetyl [cytosol] -> H+ [cytosol] + Diacetyl [extracellular space]. Diacetyl transport out via proton antiport, no gene assigned.
- ATP [cytosol] + H2O [cytosol] + Cys-Gly [extracellular space] -> ADP [cytosol] + Cys-Gly [cytosol] + H+ [cytosol] + Phosphate [cytosol]. Dipeptide transport via ABC system  cgly, encoded by WP_091856034.1 and WP_091856083.1 and WP_091856248.1 and WP_091861735.1.
- 1-deoxy-D-xylulose [extracellular space] <-> 1-deoxy-D-xylulose [periplasm]. 1-deoxy-d-xyluose transport, no gene assigned.
- ATP [cytosol] + H2O [cytosol] + Ethanesulfonate [extracellular space] -> ADP [cytosol] + H+ [cytosol] + Phosphate [cytosol] + Ethanesulfonate [cytosol]. Ethanesulfonate transport via ABC system, encoded by WP_091855980.1 and WP_091856179.1 and WP_091857853.1.
- ATP [cytosol] + H2O [cytosol] + Fe2+ [extracellular space] -> ADP [cytosol] + Fe2+ [cytosol] + H+ [cytosol] + Phosphate [cytosol]. Iron (II) transport via ABC system, encoded by WP_061964108.1 or WP_061965742.1 or WP_091861999.1.
- ATP [cytosol] + H2O [cytosol] + Fe3+ [extracellular space] -> ADP [cytosol] + Fe3+ [cytosol] + H+ [cytosol] + Phosphate [cytosol]. Iron (III) transport via ABC system (EC 3.6.3.30), encoded by WP_091861999.1.
- H+ [extracellular space] + Folate [extracellular space] <-> H+ [cytosol] + Folate [cytosol]. Folate transport via proton simport, no gene assigned.
- Phosphoenolpyruvate [cytosol] + D-Fructose [extracellular space] -> D-Fructose 1-phosphate [cytosol] + Pyruvate [cytosol]. D-fructose transport via PEP:Pyr PTS, encoded by WP_061965390.1 or (WP_061965175.1 and WP_061965390.1 and WP_061971768.1).
- D-Galactonate [extracellular space] + H+ [extracellular space] <-> D-Galactonate [cytosol] + H+ [cytosol]. D-galactonate transport via proton symport, reversible, no gene assigned.
- H+ [extracellular space] + D Galactarate [extracellular space] -> H+ [cytosol] + D Galactarate [cytosol]. Galactarate transport in via proton symport, no gene assigned.
- D-Galacturonate [extracellular space] + H+ [extracellular space] <-> D-Galacturonate [cytosol] + H+ [cytosol]. D-galacturonate transport via proton symport, reversible, encoded by WP_091861758.1.
- ATP [cytosol] + H2O [cytosol] + D-Glucose [extracellular space] -> ADP [cytosol] + D-Glucose [cytosol] + H+ [cytosol] + Phosphate [cytosol]. D-glucose transport via ABC system (EC 3.6.3.17), encoded by WP_082617579.1 and WP_091860517.1 and WP_091860655.1.
- D-Glucuronate [extracellular space] + H+ [extracellular space] <-> D-Glucuronate [cytosol] + H+ [cytosol]. D-glucuronate transport via proton symport, reversible, encoded by WP_091861758.1.
- ATP [cytosol] + H2O [cytosol] + L-Glutamine [extracellular space] -> ADP [cytosol] + L-Glutamine [cytosol] + H+ [cytosol] + Phosphate [cytosol]. L-glutamine transport via ABC system (EC 3.6.3.21), encoded by (WP_061963523.1 and WP_061965425.1 and WP_091858875.1) or (WP_061965425.1 and WP_061965471.1 and WP_091856070.1) or (WP_061968234.1 and WP_061968940.1 and WP_091857919.1 and WP_091858875.1).
- ATP [cytosol] + H2O [cytosol] + L-Glutamate [extracellular space] -> ADP [cytosol] + L-Glutamate [cytosol] + H+ [cytosol] + Phosphate [cytosol]. L-glutamate transport via ABC system (EC 3.6.3.21), encoded by WP_061965425.1 and WP_061965471.1.
- L-Glutamate [extracellular space] + H+ [extracellular space] <-> L-Glutamate [cytosol] + H+ [cytosol]. L glutamate transport via proton symport  reversible, encoded by WP_091855817.1.
- L-Glutamate [extracellular space] + Sodium [extracellular space] -> L-Glutamate [cytosol] + Sodium [cytosol]. Na+/glutamate symport, encoded by WP_091855817.1.
- ATP [cytosol] + H2O [cytosol] + Glycine [periplasm] -> ADP [cytosol] + Glycine [cytosol] + H+ [cytosol] + Phosphate [cytosol]. Glycine transport via ABC system, encoded by WP_061963792.1 and WP_061965452.1 and WP_091855434.1 and WP_091857627.1.
- Glycine betaine [extracellular space] + H+ [extracellular space] <-> Glycine betaine [cytosol] + H+ [cytosol]. Glycine betaine transport via proton symport, reversible, no gene assigned.
- ATP [cytosol] + H2O [cytosol] + Glycerol 3-phosphate [extracellular space] -> ADP [cytosol] + Glycerol 3-phosphate [cytosol] + H+ [cytosol] + Phosphate [cytosol]. Sn-Glycerol 3-phosphate transport via ABC system (EC 3.6.3.20), encoded by (WP_091862062.1 and WP_091862065.1 and WP_091862068.1) or (WP_061970618.1 and WP_061970937.1 and WP_091857395.1 and WP_091857397.1).
- H+ [periplasm] + Hexadecanoate (n-C16:0) [periplasm] -> H+ [cytosol] + Hexadecanoate (n-C16:0) [cytosol]. Hexadecanoate transport via proton symport, encoded by WP_091855505.1.
- ATP [cytosol] + H2O [cytosol] + Hexanesulfonate [extracellular space] -> ADP [cytosol] + H+ [cytosol] + Phosphate [cytosol] + Hexanesulfonate [cytosol]. Hexanesulfonate transport via ABC system, encoded by WP_091855980.1 and WP_091856179.1 and WP_091857853.1.
- Hg2+ [extracellular space] <-> Hg2+ [cytosol]. Mercury transport, no gene assigned.
- Indole 3 acetaldehyde [cytosol] <-> Indole 3 acetaldehyde [extracellular space]. Indoleacetaldehyde transport  extracellular, no gene assigned.
- ATP [cytosol] + H2O [cytosol] + L-Isoleucine [extracellular space] -> ADP [cytosol] + H+ [cytosol] + L-Isoleucine [cytosol] + Phosphate [cytosol]. L-isoleucine transport via ABC system, encoded by (WP_061966964.1 and WP_061966965.1 and WP_091855795.1 and WP_091856683.1 and WP_091857914.1) or (WP_061968432.1 and WP_091856683.1 and WP_091856717.1 and WP_091859007.1 and WP_091861600.1).
- H+ [extracellular space] + Myo-Inositol [extracellular space] <-> H+ [cytosol] + Myo-Inositol [cytosol]. Inositol transport in via proton symport, no gene assigned.
- ATP [cytosol] + H2O [cytosol] + Isethionate [extracellular space] -> ADP [cytosol] + H+ [cytosol] + Phosphate [cytosol] + Isethionate [cytosol]. Isethionate transport via ABC system, encoded by WP_091855980.1 and WP_091856179.1 and WP_091857853.1.
- ATP [cytosol] + H2O [cytosol] + Potassium [extracellular space] -> ADP [cytosol] + H+ [cytosol] + Potassium [cytosol] + Phosphate [cytosol]. Potassium ABC transporter (EC 3.6.3.12), encoded by WP_091856846.1 and WP_091856847.1 and WP_091856848.1.
- ATP [cytosol] + H2O [cytosol] + Lactose [extracellular space] -> ADP [cytosol] + H+ [cytosol] + Lactose [cytosol] + Phosphate [cytosol]. Lactose transport via ABC system (import), encoded by WP_091856765.1 and WP_091856766.1 and WP_091858660.1.
- ATP [cytosol] + H2O [cytosol] + L-Leucine [extracellular space] -> ADP [cytosol] + H+ [cytosol] + L-Leucine [cytosol] + Phosphate [cytosol]. L-leucine transport via ABC system, encoded by (WP_061966964.1 and WP_061966965.1 and WP_091855795.1 and WP_091856683.1 and WP_091857914.1) or (WP_061968432.1 and WP_091856683.1 and WP_091856717.1 and WP_091859007.1 and WP_091861600.1).
- L-Lysine [cytosol] + H+ [extracellular space] -> H+ [cytosol] + L-Lysine [extracellular space]. L lysine transport out via proton antiport reversible, encoded by WP_061969272.1.
- ATP [cytosol] + H2O [cytosol] + Maltose [extracellular space] -> ADP [cytosol] + H+ [cytosol] + Maltose [cytosol] + Phosphate [cytosol]. Maltose transport via ABC system (EC 3.6.3.19), encoded by WP_082617579.1 and WP_091860517.1 and WP_091860655.1.
- ATP [cytosol] + H2O [cytosol] + Maltoheptaose [extracellular space] -> ADP [cytosol] + H+ [cytosol] + Maltoheptaose [cytosol] + Phosphate [cytosol]. MALTHPabc, encoded by WP_082617579.1 and WP_091860517.1 and WP_091860655.1.
- H+ [extracellular space] + D-Mannose 1-phosphate [extracellular space] <-> H+ [cytosol] + D-Mannose 1-phosphate [cytosol]. MAN1P transport inout via proton symport, no gene assigned.
- ATP [cytosol] + H2O [cytosol] + L-Methionine [extracellular space] -> ADP [cytosol] + H+ [cytosol] + L-Methionine [cytosol] + Phosphate [cytosol]. L-methionine transport via ABC system, encoded by WP_061971654.1 and WP_091857286.1 and WP_091857287.1.
- Magnesium [extracellular space] -> Magnesium [cytosol]. Magnesium transport in/out via permease (no H+), encoded by WP_061964785.1 or WP_091855818.1 or WP_091861232.1.
- H+ [extracellular space] + Mn2+ [extracellular space] -> H+ [cytosol] + Mn2+ [cytosol]. Manganese transport in via proton symport, encoded by WP_091856150.1.
- ATP [cytosol] + H2O [cytosol] + Methanesulfonate [extracellular space] -> ADP [cytosol] + H+ [cytosol] + Methanesulfonate [cytosol] + Phosphate [cytosol]. Methanesulfonate transport via ABC system, encoded by WP_091855980.1 and WP_091856179.1 and WP_091857853.1.
- Sodium [cytosol] + 2 H+ [extracellular space] -> 2 H+ [cytosol] + Sodium [extracellular space]. Sodium proton antiporter (H:NA is 2), encoded by WP_091858361.1.
- H+ [periplasm] + Undecaprenyl diphosphate galactose-rhamnose-mannose-abequose-acetyl [cytosol] -> H+ [cytosol] + Undecaprenyl diphosphate galactose-rhamnose-mannose-abequose-acetyl [periplasm]. O-antigen unit (O5) translocase, no gene assigned.
- Undecaprenyl diphosphate galactose-rhamnose-mannose-abequose-acetyl [periplasm] -> Undecaprenyl diphosphate galactose-rhamnose-mannose-abequose-acetyl [extracellular space]. O-antigen unit (O5) translocase, no gene assigned.
- Phthiocerol dimycocerosate A (Mtb) [cytosol] -> Phthiocerol dimycocerosate A (Mtb) [extracellular space]. Pdima translocase, no gene assigned.
- ATP [cytosol] + H2O [cytosol] + Phosphate [extracellular space] -> ADP [cytosol] + H+ [cytosol] + 2 Phosphate [cytosol]. Phosphate transport via ABC system (EC 3.6.3.27), encoded by WP_061969987.1 and WP_061969988.1 and WP_091856979.1 and WP_091856980.1.
- 3 Sodium [extracellular space] + Phosphate [extracellular space] -> 3 Sodium [cytosol] + Phosphate [cytosol]. Phosphate transport in/out via three Na+ symporter, encoded by WP_091858394.1.
- ATP [cytosol] + H2O [cytosol] + Putrescine [extracellular space] -> ADP [cytosol] + H+ [cytosol] + Phosphate [cytosol] + Putrescine [cytosol]. Putrescine transport via ABC system (EC 3.6.3.31), encoded by WP_091855739.1 and WP_091855740.1 and WP_091855741.1 and WP_091855742.1.
- ATP [cytosol] + H2O [cytosol] + D-Ribose [extracellular space] -> ADP [cytosol] + H+ [cytosol] + Phosphate [cytosol] + D-Ribose [cytosol]. D-ribose transport via ABC system (EC 3.6.3.17), encoded by WP_082617579.1 and WP_091860517.1 and WP_091860655.1.
- H+ [extracellular space] + Shikimate [extracellular space] <-> H+ [cytosol] + Shikimate [cytosol]. SKMt2, encoded by WP_091860571.1.
- H+ [extracellular space] + Sulfate [extracellular space] -> H+ [cytosol] + Sulfate [cytosol]. Sulfate transport in via proton symport, encoded by WP_091857003.1.
- Sulfur [extracellular space] <-> Sulfur [cytosol]. Sulfur diffusion, spontaneous (no gene).
- ATP [cytosol] + H2O [cytosol] + Sulfoacetate [extracellular space] -> ADP [cytosol] + H+ [cytosol] + Phosphate [cytosol] + Sulfoacetate [cytosol]. Sulfoacetate transport via ABC system, encoded by WP_091855980.1 and WP_091856179.1 and WP_091857853.1.
- Succinate [cytosol] + L-tartrate [extracellular space] <-> L-tartrate [cytosol] + Succinate [extracellular space]. Tartrate/succinate antiporter, no gene assigned.
- ATP [cytosol] + H2O [cytosol] + Taurine [extracellular space] -> ADP [cytosol] + H+ [cytosol] + Phosphate [cytosol] + Taurine [cytosol]. Taurine transport via ABC system (EC 3.6.3.36), encoded by WP_091855980.1 and WP_091856179.1 and WP_091857853.1.
- ATP [cytosol] + H2O [cytosol] + Trehalose [extracellular space] -> ADP [cytosol] + H+ [cytosol] + Phosphate [cytosol] + Trehalose [cytosol]. Trehalose  transport via ABC system, encoded by WP_082617579.1 and WP_091860517.1 and WP_091860655.1.
- H+ [extracellular space] + Uracil [extracellular space] -> H+ [cytosol] + Uracil [cytosol]. Uracil transport in via proton symport, encoded by WP_091856494.1.
- ATP [cytosol] + H2O [cytosol] + L-Valine [extracellular space] -> ADP [cytosol] + H+ [cytosol] + Phosphate [cytosol] + L-Valine [cytosol]. L-valine transport via ABC system, encoded by (WP_061966964.1 and WP_061966965.1 and WP_091855795.1 and WP_091856683.1 and WP_091857914.1) or (WP_061968432.1 and WP_091856683.1 and WP_091856717.1 and WP_091859007.1 and WP_091861600.1).
- ATP [cytosol] + H2O [cytosol] + D-Xylose [extracellular space] -> ADP [cytosol] + H+ [cytosol] + Phosphate [cytosol] + D-Xylose [cytosol]. D-xylose transport via ABC system, encoded by (WP_082617579.1 and WP_091860517.1 and WP_091860655.1) or (WP_091856898.1 and WP_091857135.1 and WP_091857136.1 and WP_091858343.1 and WP_091862656.1).

Subsystem: Transport